# Ubiquinone and other terpenoid-quinone biosynthesis - Xanthomonas cerealis
KEGG pathway xcs00130
Organism: Xanthomonas cerealis (Prokaryotes > Bacteria > other Gammaproteobacteria > Xanthomonas)
Projected from a reference pathway through KEGG orthologs, so not all of it need apply to this organism.
Only part of this genome's gene assignments is listed here.
Class: Metabolism > Metabolism of cofactors and vitamins

[Ubiquinone biosynthesis, prokaryotes, chorismate (+ polyprenyl-PP) => ubiquinol (module M00117, partly present)]
(1) Chorismate <=> 4-Hydroxybenzoate. 4-Hydroxybenzoate + Pyruvate <=> Chorismate (R01302, EC 4.1.3.40). Catalysed by chorismate lyase / 3-hydroxybenzoate synthase: KHA79_18980.
(2) 4-Hydroxybenzoate + all-trans-Polyprenyl diphosphate => 4-Hydroxy-3-polyprenylbenzoate. all-trans-Polyprenyl diphosphate + 4-Hydroxybenzoate <=> 4-Hydroxy-3-polyprenylbenzoate + Diphosphate (R05000, EC 2.5.1.39). Catalysed by 4-hydroxybenzoate polyprenyltransferase: ubiA (KHA79_01790).
(3) 4-Hydroxy-3-polyprenylbenzoate => 2-Polyprenylphenol. Reaction R04985.
(4) 2-Polyprenylphenol => 2-Polyprenyl-6-hydroxyphenol. Reaction R08768.
(5) 2-Polyprenyl-6-hydroxyphenol => 2-Polyprenyl-6-methoxyphenol. 2-Polyprenyl-6-hydroxyphenol + S-Adenosyl-L-methionine <=> 2-Polyprenyl-6-methoxyphenol + S-Adenosyl-L-homocysteine (R08769, EC 2.1.1.222). Catalysed by 2-polyprenyl-6-hydroxyphenyl methylase / 3-demethylubiquinone-9 3-methyltransferase: ubiG (KHA79_12395).
(6) 2-Polyprenyl-6-methoxyphenol => 2-Methoxy-6-all-trans-polyprenyl-1,4-benzoquinol. 2-Polyprenyl-6-methoxyphenol + Oxygen <=> 2-Methoxy-6-all-trans-polyprenyl-1,4-benzoquinol + H2O (R12658, EC 1.14.13.-). Catalysed by 2-octaprenyl-6-methoxyphenol hydroxylase: ubiH (KHA79_15815).
(7) 2-Methoxy-6-all-trans-polyprenyl-1,4-benzoquinol => 5-Methoxy-2-methyl-3-(all-trans-polyprenyl)benzene-1,4-diol. S-Adenosyl-L-methionine + 2-Methoxy-6-all-trans-polyprenyl-1,4-benzoquinol <=> S-Adenosyl-L-homocysteine + 5-Methoxy-2-methyl-3-(all-trans-polyprenyl)benzene-1,4-diol (R09737, EC 2.1.1.201). Catalysed by demethylmenaquinone methyltransferase / 2-methoxy-6-polyprenyl-1,4-benzoquinol methylase: ubiE (KHA79_03030).
(8) 5-Methoxy-2-methyl-3-(all-trans-polyprenyl)benzene-1,4-diol => 3-Demethylubiquinol. Reaction R12067.
(9) 3-Demethylubiquinol => Ubiquinol. S-Adenosyl-L-methionine + 3-Demethylubiquinol <=> S-Adenosyl-L-homocysteine + Ubiquinol (R12657, EC 2.1.1.64). Catalysed by 2-polyprenyl-6-hydroxyphenyl methylase / 3-demethylubiquinone-9 3-methyltransferase: ubiG.

[Further reactions]
* 1,4-Dihydroxy-2-naphthoyl-CoA => 1,4-Dihydroxy-2-naphthoate. 1,4-Dihydroxy-2-naphthoyl-CoA + H2O <=> 1,4-Dihydroxy-2-naphthoate + CoA (R07262, EC 3.1.2.28). Catalysed by 1,4-dihydroxy-2-naphthoyl-CoA hydrolase: KHA79_00880.
* Demethylmenaquinol => Menaquinol. Demethylmenaquinol + S-Adenosyl-L-methionine <=> Menaquinol + S-Adenosyl-L-homocysteine (R09736, EC 2.1.1.163). Catalysed by demethylmenaquinone methyltransferase / 2-methoxy-6-polyprenyl-1,4-benzoquinol methylase: ubiE.
* 2-Polyprenyl-6-methoxyphenol + Oxygen <=> 2-Polyprenyl-6-methoxy-1,4-benzoquinone + H2O (R08773, EC 1.14.13.-). Catalysed by 2-octaprenyl-6-methoxyphenol hydroxylase: ubiH.
* 2-Polyprenyl-6-methoxy-1,4-benzoquinone + S-Adenosyl-L-methionine <=> 2-Polyprenyl-3-methyl-6-methoxy-1,4-benzoquinone + S-Adenosyl-L-homocysteine (R08774). Catalysed by demethylmenaquinone methyltransferase / 2-methoxy-6-polyprenyl-1,4-benzoquinol methylase: ubiE.
